Organism: Lanius ludovicianus. Proteins placed by automatic annotation (unreviewed entries).

Member: cytochrome-c oxidase (EC 7.1.1.9). Genes: COI (Q94ZW8)
  4 Fe(II)-[cytochrome c] + O2 + 8 H(+)(in) = 4 Fe(III)-[cytochrome c] + 2 H2O + 4 H(+)(out) [RHEA:11436]
Other members. Genes: Cox6a1 (LANLUD_R06596, A0A7K5RNJ2), Cox7c (LANLUD_R07344, A0A7K5RRC3), Cox4i1 (LANLUD_R08725, A0A7K5S197), Cox5a (LANLUD_R08722, A0A7K5SFT0), Cox7b (LANLUD_R03883, A0A7K5SI02)

Pathway: oxidative phosphorylation (energy metabolism) in Lanius ludovicianus.
